Peptidoglycan biosynthesis - Corynebacterium canis
KEGG pathway ccaw00550
Organism: Corynebacterium canis (Prokaryotes > Bacteria > Actinomycetota > Corynebacterium)
Genes are placed on KEGG's reference pathway by orthology. The organism may not use every step.
Class: Metabolism > Glycan biosynthesis and metabolism

Peptidoglycan is a macromolecule made of long aminosugar strands cross-linked by short peptides. It forms the cell wall in bacteria surrounding the cytoplasmic membrane. The glycan strands are typically comprised of repeating N-acetylglucosamine (GlcNAc) and N-acetylmuramic acid (MurNAc) disaccharides. Each MurNAc is linked to a peptide of three to five amino acid residues. Disaccharide subunits are first assembled on the cytoplasmic side of the bacterial membrane on a polyisoprenoid anchor (lipid I and II). Polymerization of disaccharide subunits by transglycosylases and cross-linking of glycan strands by transpeptidases occur on the other side of the membrane. Bacterial cell wall biosynthesis inhibitors form a major class of antibiotics.

Reactions:
  UDP-N-acetyl-alpha-D-glucosamine => UDP-N-acetyl-3-(1-carboxyvinyl)-D-glucosamine. Phosphoenolpyruvate + UDP-N-acetyl-alpha-D-glucosamine <=> UDP-N-acetyl-3-(1-carboxyvinyl)-D-glucosamine + Orthophosphate (R00660, EC 2.5.1.7). Catalysed by UDP-N-acetylglucosamine 1-carboxyvinyltransferase: murA (CCANI_11560).
  UDP-N-acetyl-3-(1-carboxyvinyl)-D-glucosamine => UDP-N-acetylmuramate. UDP-N-acetylmuramate + NAD+ <=> UDP-N-acetyl-3-(1-carboxyvinyl)-D-glucosamine + NADH + H+ (R03191, EC 1.3.1.98). Catalysed by UDP-N-acetylmuramate dehydrogenase: murB (CCANI_01115).
  UDP-N-acetylmuramate => UDP-N-acetylmuramoyl-L-alanine. ATP + UDP-N-acetylmuramate + L-Alanine <=> ADP + Orthophosphate + UDP-N-acetylmuramoyl-L-alanine (R03193, EC 6.3.2.8). Catalysed by UDP-N-acetylmuramate--alanine ligase: murC (CCANI_09650).
  UDP-N-acetylmuramoyl-L-alanine => UDP-N-acetylmuramoyl-L-alanyl-D-glutamate. ATP + UDP-N-acetylmuramoyl-L-alanine + D-Glutamate <=> ADP + Orthophosphate + UDP-N-acetylmuramoyl-L-alanyl-D-glutamate (R02783, EC 6.3.2.9). Catalysed by UDP-N-acetylmuramoylalanine--D-glutamate ligase: murD (CCANI_09665).
  UDP-N-acetylmuramoyl-L-alanyl-gamma-D-glutamyl-L-lysine + D-Alanyl-D-alanine => UDPMurNAc(oyl-L-Ala-D-gamma-Glu-L-Lys-D-Ala-D-Ala). ATP + UDP-N-acetylmuramoyl-L-alanyl-gamma-D-glutamyl-L-lysine + D-Alanyl-D-alanine <=> ADP + Orthophosphate + UDPMurNAc(oyl-L-Ala-D-gamma-Glu-L-Lys-D-Ala-D-Ala) (R04573, EC 6.3.2.10). Catalysed by UDP-N-acetylmuramoyl-tripeptide--D-alanyl-D-alanine ligase: murF (CCANI_09675).
  UDPMurNAc(oyl-L-Ala-D-gamma-Glu-L-Lys-D-Ala-D-Ala) + di-trans,poly-cis-Undecaprenyl phosphate => MurAc(oyl-L-Ala-D-gamma-Glu-L-Lys-D-Ala-D-Ala)-diphospho-undecaprenol. UDPMurNAc(oyl-L-Ala-D-gamma-Glu-L-Lys-D-Ala-D-Ala) + di-trans,poly-cis-Undecaprenyl phosphate <=> UMP + MurAc(oyl-L-Ala-D-gamma-Glu-L-Lys-D-Ala-D-Ala)-diphospho-undecaprenol (R05629, EC 2.7.8.13). Catalysed by phospho-N-acetylmuramoyl-pentapeptide-transferase: mraY (CCANI_09670).
  MurAc(oyl-L-Ala-D-gamma-Glu-L-Lys-D-Ala-D-Ala)-diphospho-undecaprenol => Undecaprenyl-diphospho-N-acetylmuramoyl-(N-acetylglucosamine)-L-alanyl-gamma-D-glutamyl-L-lysyl-D-alanyl-D-alanine. MurAc(oyl-L-Ala-D-gamma-Glu-L-Lys-D-Ala-D-Ala)-diphospho-undecaprenol + UDP-N-acetyl-alpha-D-glucosamine <=> Undecaprenyl-diphospho-N-acetylmuramoyl-(N-acetylglucosamine)-L-alanyl-gamma-D-glutamyl-L-lysyl-D-alanyl-D-alanine + UDP (R05662, EC 2.4.1.227). Catalysed by UDP-N-acetylglucosamine--N-acetylmuramyl-(pentapeptide) pyrophosphoryl-undecaprenol N-acetylglucosamine transferase: murG2 (CCANI_09655).
  Undecaprenyl-diphospho-N-acetylmuramoyl-(N-acetylglucosamine)-L-alanyl-gamma-D-glutamyl-L-lysyl-D-alanyl-D-alanine => Undecaprenyl-diphospho-N-acetylmuramoyl-(N-acetylglucosamine)-L-alanyl-D-isoglutaminyl-L-lysyl-D-alanyl-D-alanine. ATP + Undecaprenyl-diphospho-N-acetylmuramoyl-(N-acetylglucosamine)-L-alanyl-gamma-D-glutamyl-L-lysyl-D-alanyl-D-alanine + Ammonia <=> ADP + Orthophosphate + Undecaprenyl-diphospho-N-acetylmuramoyl-(N-acetylglucosamine)-L-alanyl-D-isoglutaminyl-L-lysyl-D-alanyl-D-alanine (R05030, EC 6.3.5.13). Catalysed by lipid II isoglutaminyl synthase (glutamine-hydrolysing): CCANI_00555; lipid II isoglutaminyl synthase (glutamine-hydrolysing): CCANI_00560.
  UDP-N-acetylmuramoyl-L-alanyl-D-glutamate => UDP-N-acetylmuramoyl-L-alanyl-gamma-D-glutamyl-meso-2,6-diaminopimelate. ATP + UDP-N-acetylmuramoyl-L-alanyl-D-glutamate + meso-2,6-Diaminoheptanedioate <=> ADP + Orthophosphate + UDP-N-acetylmuramoyl-L-alanyl-gamma-D-glutamyl-meso-2,6-diaminopimelate (R02788, EC 6.3.2.13). Catalysed by UDP-N-acetylmuramoyl-L-alanyl-D-glutamate--2,6-diaminopimelate ligase: murE (CCANI_09680).
  UDP-N-acetylmuramoyl-L-alanyl-gamma-D-glutamyl-meso-2,6-diaminopimelate + D-Alanyl-D-alanine => UDP-N-acetylmuramoyl-L-alanyl-D-glutamyl-6-carboxy-L-lysyl-D-alanyl-D-alanine. ATP + UDP-N-acetylmuramoyl-L-alanyl-gamma-D-glutamyl-meso-2,6-diaminopimelate + D-Alanyl-D-alanine <=> ADP + Orthophosphate + UDP-N-acetylmuramoyl-L-alanyl-D-glutamyl-6-carboxy-L-lysyl-D-alanyl-D-alanine (R04617, EC 6.3.2.10). Catalysed by UDP-N-acetylmuramoyl-tripeptide--D-alanyl-D-alanine ligase: murF.
  UDP-N-acetylmuramoyl-L-alanyl-D-glutamyl-6-carboxy-L-lysyl-D-alanyl-D-alanine + di-trans,poly-cis-Undecaprenyl phosphate => Undecaprenyl-diphospho-N-acetylmuramoyl-L-alanyl-D-glutamyl-meso-2,6-diaminopimeloyl-D-alanyl-D-alanine. UDP-N-acetylmuramoyl-L-alanyl-D-glutamyl-6-carboxy-L-lysyl-D-alanyl-D-alanine + di-trans,poly-cis-Undecaprenyl phosphate <=> UMP + Undecaprenyl-diphospho-N-acetylmuramoyl-L-alanyl-D-glutamyl-meso-2,6-diaminopimeloyl-D-alanyl-D-alanine (R05630, EC 2.7.8.13). Catalysed by phospho-N-acetylmuramoyl-pentapeptide-transferase: mraY.
  Undecaprenyl-diphospho-N-acetylmuramoyl-L-alanyl-D-glutamyl-meso-2,6-diaminopimeloyl-D-alanyl-D-alanine => Undecaprenyl-diphospho-N-acetylmuramoyl-(N-acetylglucosamine)-L-alanyl-D-glutamyl-meso-2,6-diaminopimeloyl-D-alanyl-D-alanine. Undecaprenyl-diphospho-N-acetylmuramoyl-L-alanyl-D-glutamyl-meso-2,6-diaminopimeloyl-D-alanyl-D-alanine + UDP-N-acetyl-alpha-D-glucosamine <=> Undecaprenyl-diphospho-N-acetylmuramoyl-(N-acetylglucosamine)-L-alanyl-D-glutamyl-meso-2,6-diaminopimeloyl-D-alanyl-D-alanine + UDP (R05032, EC 2.4.1.227). Catalysed by UDP-N-acetylglucosamine--N-acetylmuramyl-(pentapeptide) pyrophosphoryl-undecaprenol N-acetylglucosamine transferase: murG2.
  UDP-N-acetyl-3-(1-carboxyvinyl)-D-glucosamine => UDP-N-acetylmuramate. UDP-N-acetylmuramate + NADP+ <=> UDP-N-acetyl-3-(1-carboxyvinyl)-D-glucosamine + NADPH + H+ (R03192, EC 1.3.1.98). Catalysed by UDP-N-acetylmuramate dehydrogenase: murB.
  D-Alanine <=> D-Alanyl-D-alanine. ATP + 2 D-Alanine <=> ADP + Orthophosphate + D-Alanyl-D-alanine (R01150, EC 6.3.2.4). Catalysed by D-alanine-D-alanine ligase: ddl (CCANI_06240).
  trans,trans-Farnesyl diphosphate => di-trans,poly-cis-Undecaprenyl diphosphate. trans,trans-Farnesyl diphosphate + 8 Isopentenyl diphosphate <=> di-trans,poly-cis-Undecaprenyl diphosphate + 8 Diphosphate (R06447, EC 2.5.1.31). Catalysed by undecaprenyl diphosphate synthase: CCANI_10255.
  di-trans,poly-cis-Undecaprenyl diphosphate => di-trans,poly-cis-Undecaprenyl phosphate. di-trans,poly-cis-Undecaprenyl diphosphate + H2O <=> di-trans,poly-cis-Undecaprenyl phosphate + Orthophosphate (R05627, EC 3.6.1.27). Catalysed by undecaprenyl-diphosphatase: uppP (CCANI_07235).

Other genes on the map:
  pbpB (CCANI_09685): Penicillin-binding protein PbpB [K03587; EC 3.4.16.4]
  pbpA (CCANI_00095): Penicillin-binding protein A [K05364]
  dacB (CCANI_12315): D-alanyl-D-alanine carboxypeptidase DacB precursor [K07259; EC 3.4.16.4, 3.4.21.-]
